EMBL GEMs Pseudomonas hussainii JCM 19513, a genome-scale metabolic model of Pseudomonas hussainii JCM 19513: subsystems with one or two reactions
The model file names no subsystems; reactions are grouped by the subsystem or pathway that their identifiers have in BiGG, VMH, KEGG or MetaCyc, so a group may be only a fragment of its pathway.

Benzoate degradation
1. 3-oxoadipyl-CoA thiolase (3OXCOAT), EC 2.3.1.174
   CoA + 3-Oxoadipyl-CoA → Acetyl-CoA + Succinyl-CoA  (cytosol)
   Genes: WP_074870633.1

Urea cycle and metabolism of amino groups
1. 4-Aminobutyraldehyde:NAD+ oxidoreductase (4ABUTD), EC 1.2.1.3
   4-Aminobutanal + H2O + NADP+ → 4-Aminobutanoate + 2 H+ + NADPH  (cytosol)
   Genes: WP_083394221.1

Aminosugars metabolism
1. Phosphoacetylglucosamine mutase (ACGAMPM), EC 5.4.2.3
   N-Acetyl-D-glucosamine 6-phosphate ⇌ N-Acetyl-D-glucosamine 1-phosphate  (cytosol)

Fatty Acid Degradation
1. Acyl-CoA dehydrogenase (butanoyl-CoA) (ACOAD1), EC 1.3.99.2
   Crotonoyl-CoA + H+ + NADH → Butanoyl-CoA + NAD+  (cytosol)
   Genes: WP_074866438.1 or WP_074870523.1
2. Acyl-CoA dehydrogenase (hexanoyl-CoA) (ACOAD2), EC 1.3.1.44
   H+ + Trans-Hex-2-enoyl-CoA + NADH → Hexanoyl-CoA (n-C6:0CoA) + NAD+  (cytosol)
   Genes: WP_074866438.1 or WP_074870523.1

Propanoate metabolism
1. Acetyl-CoA synthase (propionate) (ACS2), EC 6.2.1.17
   ATP + CoA + Propionate (n-C3:0) → AMP + Propanoyl-CoA + Diphosphate  (cytosol)
   Genes: WP_074866629.1 or WP_074870703.1
2. (S)-Methylmalonate semialdehyde:NAD+ oxidoreductase (CoA-propanoylating) (MMTSAO), EC 1.2.1.27
   CoA + NAD+ + (S)-Methylmalonate semialdehyde → CO2 + NADH + Propanoyl-CoA  (cytosol)
   Genes: WP_074866440.1 or WP_074870490.1

Nucleotides and nucleic acids
1. Deoxycytidine kinase (ADADir), EC 2.7.1.145, 2.7.1.213, 2.7.1.74
   ATP + Deoxycytidine → ADP + DCMP + H+  (cytosol)

Coenzymes and prosthetic groups
1. 4 amino 5 hydroxymethyl 2 methylpyrimidine synthetase (AHMMPS_1)
   5-amino-1-(5-phospho-D-ribosyl)imidazole + H2O → 4-Amino-5-hydroxymethyl-2-methylpyrimidine + Glycolaldehyde + 0.5 O2 + Phosphate  (cytosol)

IMP Biosynthesis
1. Phosphoribosylaminoimidazole carboxylase (AIRCr), EC 4.1.1.21
   5-amino-1-(5-phospho-D-ribosyl)imidazole + CO2 ⇌ 5-amino-1-(5-phospho-D-ribosyl)imidazole-4-carboxylate + H+  (cytosol)
   Genes: WP_071872212.1 and WP_074867933.1

Glycerolipid metabolism
1. Alcohol dehydrogenase  glycerol  NADP (ALCD19y), EC 1.1.1.72
   D-Glyceraldehyde + H+ + NADPH → Glycerol + NADP+  (cytosol)
   Genes: WP_074867316.1
2. D-Glyceraldehyde dehydrogenase (GLYALDDr), EC 1.2.1.3
   D-Glyceraldehyde + H2O + NAD+ → (R)-Glycerate + 2 H+ + NADH  (cytosol)
   Genes: WP_083394221.1

Glycine, serine and threonine metabolism
1. Betaine-aldehyde dehydrogenase (BETALDHx), EC 1.2.1.8
   Betaine aldehyde + H2O + NAD+ → Glycine betaine + 2 H+ + NADH  (cytosol)
   Genes: WP_074867795.1
2. SER AL (SER_AL), EC 4.3.1.19
   L-Serine → H+ + Pyruvate + Ammonia  (cytosol)
   Genes: WP_071871032.1

Alternate Carbon and Nitrogen source, Amines and Polyamines Metabolism
1. Betaine-aldehyde dehydrogenase (BETALDHy), EC 1.2.1.8
   Betaine aldehyde + H2O + NADP+ → Glycine betaine + 2 H+ + NADPH  (cytosol)
   Genes: WP_074867795.1

Aromatic Compound degradation
1. Benzoylsuccinyl-CoA thiolase (BSCT)
   CoA + 4 H+ + O-Succinylbenzoyl-CoA ⇌ Succinyl-CoA + Benzoyl-CoA  (cytosol)
2. Succinyl:benzoate CoA transferase (SUCBZT1)
   4 H+ + Succinyl-CoA + Benzoate ⇌ Succinate + Benzoyl-CoA  (cytosol)

Other Amino Acid Metabolism
1. Choline dehydrogenase (CHOLD), EC 1.1.1.1
   Choline + NAD+ → Betaine aldehyde + H+ + NADH  (cytosol)
   Genes: WP_074867792.1
2. D amino acid oxidase (DALAOX), EC 1.4.3.3
   D-Alanine + H2O + O2 → Hydrogen peroxide + Ammonium + Pyruvate  (cytosol)
   Genes: WP_074865857.1

Purine metabolism
1. Deoxyadenosine kinase (DADNK), EC 2.7.1.76
   ATP + Deoxyadenosine → ADP + DAMP + H+  (cytosol)
2. Deoxyguanosine kinase (DGNSK), EC 2.7.1.113, 2.7.1.145, 2.7.1.74
   ATP + Deoxyguanosine → ADP + DGMP + H+  (cytosol)

Pyrimidine metabolism
1. DCTP deaminase (DCTPD2), EC 3.5.4.13
   CTP + H+ + H2O → Ammonium + UTP  (cytosol)
   Genes: WP_071871970.1

Riboflavin metabolism
1. GTP cyclohydrolase II (GTPCII)
   GTP + 3 H2O → Formate + 2 H+ + Diphosphate + 2 5 Diamino 6 hydroxy 4 5 phosphoribosylamino pyrimidine  (cytosol)
   Genes: WP_071872861.1 or WP_074866047.1
2. Diaminohydroxyphosphoribosylaminopyrimidine deaminase (DHPPDA)
   H+ + H2O + 2 5 Diamino 6 hydroxy 4 5 phosphoribosylamino pyrimidine → 5-Amino-6-(5'-phosphoribosylamino)uracil + Ammonium  (cytosol)
   Genes: WP_074866050.1

Tetrahydrobiopterin
1. 6,7-dihydropteridine reductase (DHPR), EC 1.5.1.34
   H+ + NADH + 6,7-Dihydrobiopterin → NAD+ + Tetrahydrobiopterin  (cytosol)

Fatty acid activation
1. Fatty acid  CoA ligase  hexadecanoate (FACOAL160), EC 6.2.1.3
   ATP + CoA + Hexadecanoate (n-C16:0) → AMP + Palmitoyl-CoA (n-C16:0CoA) + Diphosphate  (cytosol)
   Genes: WP_074864699.1 or WP_074866951.1

Fructose and mannose metabolism
1. D Fructose 1 phosphate D glyceraldehyde 3 phosphate lyase (FBA2), EC 4.1.2.13
   D-Fructose 1-phosphate ⇌ Dihydroxyacetone phosphate + D-Glyceraldehyde  (cytosol)

Photosynthesis
1. Ferredoxin---NADP+ reductase (FNOR), EC 1.18.1.2
   H+ + NADP+ + 2 Reduced ferredoxin ⇌ NADPH + 2 Oxidized ferredoxin  (cytosol)

Central Metabolism
1. Glycerol-3-phosphate dehydrogenase (FAD) (G3PD), EC 1.1.99.5
   FAD + Glycerol 3-phosphate → Dihydroxyacetone phosphate + FADH2  (cytosol)
   Genes: WP_074866894.1 or WP_074866930.1

Galactose metabolism
1. Beta-glucuronidase (tryptophanyl) (GLCAASE3)
   H2O + Tryptophanyl-beta-D-glucuronide → D-Glucuronate + H+ + L-Tryptophan  (cytosol)
2. Glucuronosyltransferase (tryptophanyl) (GLCURT)
   L-Tryptophan + UDP-D-glucuronate ⇌ UDP + Tryptophanyl-beta-D-glucuronide  (cytosol)

Glyoxylate Metabolism
1. Glycerate kinase (GLYCK), EC 2.7.1.31
   ATP + (R)-Glycerate → 3-Phospho-D-glycerate + ADP + H+  (cytosol)
   Genes: WP_074864694.1

Glyoxylate and dicarboxylate metabolism
1. Glycolate oxidase (GLYCTO1), EC 1.1.3.15
   Glycolate + O2 → Glyoxylate + Hydrogen peroxide  (cytosol)
   Genes: WP_074866896.1 or WP_074870072.1
2. Glycine oxidase (GLYO1), EC 1.4.3.19, 1.4.3.3
   Glycine + H2O + O2 → Glyoxylate + Hydrogen peroxide + Ammonium  (cytosol)
   Genes: WP_074865857.1

Glutathione metabolism
1. Glutathione peridoxase (GTHPi), EC 1.11.1.9
   2 Reduced glutathione + Hydrogen peroxide → Oxidized glutathione + 2 H2O  (cytosol)
   Genes: WP_071870520.1 or WP_074867185.1

Butanoate metabolism
1. HCO3 equilibration reaction (HCO3E), EC 4.2.1.1
   CO2 + H2O ⇌ H+ + Bicarbonate  (cytosol)
   Genes: WP_074864440.1 (can also be spontaneous)

Terpenoid backbone biosynthesis
1. Hydroxymethylglutaryl-CoA lyase (HMGL), EC 4.1.3.4
   Hydroxymethylglutaryl CoA → Acetoacetate + Acetyl-CoA  (cytosol)
   Genes: WP_074870725.1

Citrate cycle (TCA cycle)
1. Isocitrate dehydrogenase (NAD) (ICDHx), EC 1.1.1.41
   Isocitrate + NAD+ ⇌ 2-Oxoglutarate + CO2 + NADH  (cytosol)
   Genes: WP_074864442.1

Starch and sucrose metabolism
1. Alpha glucosidase (MALT), EC 3.2.1.20
   H2O + Maltose → 2 D-Glucose  (cytosol)
   Genes: WP_074866811.1

Polyprenyl Metabolism
1. 2C-methyl-D-erythritol 2,4 cyclodiphosphate dehydratase (MECDPDH)
   2-C-methyl-D-erythritol 2,4-cyclodiphosphate + H+ → 1-hydroxy-2-methyl-2-(E)-butenyl 4-diphosphate + H2O  (cytosol)
   Genes: WP_071870680.1

Other
1. Ammomnium proton dissociation (NH3c)
   H+ + Ammonia ⇌ Ammonium  (cytosol)
   Genes: none (spontaneous)

Biomass and maintenance functions
1. Nucleoside-triphosphatase (ATP) (NTP1), EC 3.6.4.9
   ATP + H2O → ADP + H+ + Phosphate  (cytosol)
   Genes: WP_074864423.1 or WP_074867105.1 or WP_074867116.1 or WP_074869053.1
2. ATP maintenance requirement (ATPM), EC 3.6.1.15, 3.6.1.3, 3.6.1.5
   ATP + H2O → ADP + H+ + Phosphate  (cytosol)
   Genes: none (spontaneous)

Membrane bioenergetics
1. Nitrate reductase (NTR3B)
   2 H+ [cytosol] + Nitrate [cytosol] + Menaquinol 7 [cytosol] → H2O [cytosol] + Nitrite [cytosol] + 2 H+ [extracellular space] + Menaquinone 7 [cytosol]
   Genes: WP_074868987.1 and WP_074869371.1

Nitrite metabolism
1. NTRARz
   Nitrate + Reduced thioredoxin → H2O + Nitrite + Oxidized thioredoxin  (cytosol)
   Genes: WP_071870770.1

Aromatic Acid Breakdown
1. Phenylacetic acid transport via outer membrane porin (PACt1)
   Phenylacetic acid [extracellular space] ⇌ Phenylacetic acid [periplasm]
   Genes: WP_074867031.1

Gluconeogenesis
1. Pyruvate dehydrogenase (lipoamide) (PDHa), EC 1.2.4.1
   H+ + Pyruvate + Lipoamide → CO2 + S-Acetyldihydrolipoamide  (cytosol)
   Genes: WP_074865036.1
2. Pyruvate dehydrogenase (dihydrolipoamide) reversible (PDHbr), EC 2.3.1.12
   CoA + S-Acetyldihydrolipoamide ⇌ Acetyl-CoA + Dihydrolipoamide  (cytosol)
   Genes: WP_074865039.1 or WP_074869204.1

Homogentisate Pathway
1. L-Phenylalanine,tetrahydrobiopterin:oxygen oxidoreductase (4-hydroxylating) Phenylalanine, tyrosine and tryptophan biosynthesis EC:1.14.16.1 (PHETHPTOX)
   O2 + L-Phenylalanine + Tetrahydrobiopterin → H2O + L-Tyrosine + 6,7-Dihydrobiopterin  (cytosol)
   Genes: WP_074868416.1

Fatty Acid Metabolism
1. PLCD
   H2O + Phosphatidyl 1D myo inositol → 1,2-Diacyl-sn-glycerol (dihexadecanoyl, n-C16:0) + H+ + 1D-myo-Inositol 1-phosphate  (cytosol)

Respiration
1. Polyphosphate kinase (PPK2r)
   ATP + Diphosphate → ADP + Inorganic triphosphate  (cytosol)
   Genes: WP_074870349.1 or WP_083394195.1
2. Polyphosphate kinase (PPKr)
   ATP + Phosphate → ADP + Diphosphate  (cytosol)
   Genes: WP_074870349.1

Putative Transporters
1. 3-phenylpropionate transport via proton symport, reversible (PPPNt2r)
   H+ [extracellular space] + Phenylpropanoate [extracellular space] ⇌ H+ [cytosol] + Phenylpropanoate [cytosol]
   Genes: WP_074864853.1

Redox Metabolism
1. Peroxidase (multiple substrates) (PRDX), EC 1.11.1.7
   Hydrogen peroxide + Methanol → Formaldehyde + 2 H2O  (cytosol)
   Genes: WP_074870080.1

Pentose and glucuronate interconversions
1. RBK Dr (RBK_Dr), EC 2.7.1.16, 2.7.1.47
   ATP + D-Ribulose → ADP + H+ + D-Ribulose 5-phosphate  (cytosol)

Nucleotides
1. Sulfate adenylyltransferase (SADT), EC 2.7.7.4
   ATP + H+ + Sulfate → Adenosine 5'-phosphosulfate + Diphosphate  (cytosol)
   Genes: WP_071872150.1 and WP_074870398.1

Alanine, aspartate and glutamate metabolism
1. Serine-pyruvate aminotransferase (SPTc), EC 2.6.1.51
   Pyruvate + L-Serine ⇌ L-Alanine + Hydroxypyruvate  (cytosol)
   Genes: WP_074864246.1

Oxidoreduction of electron transfer metabolites
1. Succinyl-coA reductase (NADPH) (SSCOARy), EC 1.2.1.76
   H+ + NADPH + Succinyl-CoA ⇌ CoA + NADP+ + Succinic semialdehyde  (cytosol)
   Genes: WP_074864151.1

SUCC transport
1. Succinate transport via ABC system (SUCCabc)
   ATP [cytosol] + H2O [cytosol] + Succinate [extracellular space] → ADP [cytosol] + H+ [cytosol] + Phosphate [cytosol] + Succinate [cytosol]
   Genes: WP_074868326.1

SUC transport
1. Sucrose transport in via ABC transport (SUCRabc)
   ATP [cytosol] + H2O [cytosol] + Sucrose [extracellular space] → ADP [cytosol] + H+ [cytosol] + Phosphate [cytosol] + Sucrose [cytosol]

Lipopolysaccharide biosynthesis
1. DTDP-4-dehydrorhamnose reductase (TDPDRRr), EC 1.1.1.133
   DTDP-L-rhamnose + NADP+ ⇌ DTDP-4-dehydro-6-deoxy-L-mannose + H+ + NADPH  (cytosol)
   Genes: WP_074869521.1

Cofactor and Prosthetic Group Metabolism
1. Hydrogen peroxide reductase (thioredoxin) (THIORDXi), EC 1.11.1.16
   Hydrogen peroxide + Reduced thioredoxin → 2 H2O + Oxidized thioredoxin  (cytosol)
   Genes: (WP_071873157.1 and WP_074870480.1) or (WP_074869490.1 and WP_074870480.1)

Nucleotide interconversion
1. TMDSf, EC 2.1.1.45
   DUMP + Reduced FMN + 5,10-Methylenetetrahydrofolate → DTMP + FMN + 5,6,7,8-Tetrahydrofolate  (cytosol)

Tryptophan metabolism
1. Tryptophan transaminase (TRPTA), EC 2.6.1.27
   2-Oxoglutarate + L-Tryptophan ⇌ L-Glutamate + Indolepyruvate  (cytosol)
   Genes: WP_071872602.1

Aminosugar metabolism
1. UDP-N-acetyl-D-glucosamine 2-epimerase (Hydrolysis) (UAG2EMA), EC 5.1.3.7
   H2O + UDP-N-acetyl-D-glucosamine → N-Acetyl-D-mannosamine + H+ + UDP  (cytosol)
   Genes: WP_071870990.1

UREA CYCLE
1. Urease (UREA), EC 3.5.1.5
   2 H+ + H2O + Urea → CO2 + 2 Ammonium  (cytosol)
   Genes: WP_071873174.1 and WP_074863908.1 and WP_074863913.1

Transport, ABC system
1. Urea transport via ABC system (periplasm) (UREAabcpp)
   ATP [cytosol] + H2O [cytosol] + Urea [periplasm] → ADP [cytosol] + H+ [cytosol] + Phosphate [cytosol] + Urea [cytosol]
   Genes: WP_074863891.1 and WP_074863895.1 and WP_074863898.1 and WP_074863901.1 and WP_083394183.1